Glyoxylate cycle in Pseudomonas mangiferae

Class: Carbohydrate metabolism. Proteins placed by automatic annotation (unreviewed entries).

Sub-pathway: (S)-malate from isocitrate
Step 2 of 2: malate synthase (EC 2.3.3.9). Genes: glcB (FM069_08455, A0A553H043)
  glyoxylate + acetyl-CoA + H2O = (S)-malate + CoA + H(+) [RHEA:18181]
